Viral myocarditis - Mus pahari (shrew mouse)
KEGG pathway mpah05416
Organism: Mus pahari (shrew mouse) (Eukaryotes > Animals > Mammals > Rodents)
Genes are placed on KEGG's reference pathway by orthology. The organism may not use every step.
Class: Human Diseases > Cardiovascular disease

[Interactions and regulation (reference wiring, genes placed by orthology)]
  Lama1/Lama2 binds Dag1.
  Dag1 binds Dag1.
  Dag1 binds Dmd (missing interaction).
  Dag1 binds the complex of Sgcd + Sgcg/Sgcz + Sgcb + Sgca/Sgce.
  Dmd binds Actb/Actg1 (missing interaction).
  110335433 [MHC2] group (110335433 [MHC2], 110335519 [MHC2], 110335565 [MHC2], 110335584 [MHC2], 110335630 [MHC2], 110335686 [MHC2], 110335782 [MHC2], 110335853 [MHC2], 110335947 [MHC2]) activates 110316786 [TRBV].
  Cd55 indirectly activates Fyn and Abl1/Abl2.
  Fyn activates Cav1 by phosphorylation.
  Abl1/Abl2 activates Rac1/Rac2/Rac3.
  Sspn binds the complex of Sgcd + Sgcg/Sgcz + Sgcb + Sgca/Sgce.
  Cav3 binds Nos1.
  Nos1 binds the complex of Snta1/Sntb1/Sntb2 + Dtna + Dmd.
  Cd40lg activates Cd40.
  110314674 [MHC1] group (110314674 [MHC1], 110314692 [MHC1], 110314816 [MHC1], 110314822 [MHC1], 110314930 [MHC1], 110314994 [MHC1], 110315033 [MHC1], 110315071 [MHC1], 110315143 [MHC1], 110315275 [MHC1], 110315312 [MHC1], 110315373 [MHC1], 110315457 [MHC1], 110315468 [MHC1], 110315518 [MHC1], 110335754 [MHC1], 110335755 [MHC1], 110335756 [MHC1], 110335839 [MHC1], 110335840 [MHC1], 110335841 [MHC1], 110335989 [MHC1], 110336005 [MHC1], 110336006 [MHC1], 110336017 [MHC1], 110336104 [MHC1]) activates 110316786 [TRBV].
  Cd80/Cd86 activates Cd28.
  Icam1 activates Itgal/Itgb2/110330040 [ITGB2].
  Casp8 activates Bid.
  Bid indirectly activates 110316223 [CYC]/110317786 [CYC]/110332378 [CYC].
  110316223 [CYC]/110317786 [CYC]/110332378 [CYC] activates Casp9.
  Casp9 activates Casp3.

[Genes]
  Casp3 (110336608): caspase-3 [K02187; EC 3.4.22.56]
  Cd40 (110318846): tumor necrosis factor receptor superfamily member 5 isoform X1 [K03160]
  Cd40lg (110314146): CD40 ligand [K03161]
  110321068: LOW QUALITY PROTEIN: eukaryotic translation initiation factor 4 gamma 1-like [K03260]
  Eif4g3 (110322745): eukaryotic translation initiation factor 4 gamma 3 isoform X1 [K03260]
  Eif4g2 (110324331): eukaryotic translation initiation factor 4 gamma 2 [K03260]
  Eif4g1 (110330015): eukaryotic translation initiation factor 4 gamma 1 [K03260]
  Cd55 (110322166): complement decay-accelerating factor isoform X1 [K04006]
  Rac1 (110339030): ras-related C3 botulinum toxin substrate 1 isoform X1 [K04392]
  Casp8 (110321675): caspase-8 isoform X1 [K04398; EC 3.4.22.61]
  Casp9 (110323338): caspase-9 isoform X1 [K04399; EC 3.4.22.62]
  Ccnd1 (110322378): G1/S-specific cyclin-D1 [K04503]
  Bid (110316901): BH3-interacting domain death agonist [K04726]
  Cd80 (110329945): T-lymphocyte activation antigen CD80 [K05412]
  Cd86 (110330066): T-lymphocyte activation antigen CD86 [K05413]
  Lama1 (110335407): laminin subunit alpha-1 [K05637]
  Lama2 (110337991): laminin subunit alpha-2 [K05637]
  Actb (110313074): actin, cytoplasmic 1 [K05692]
  Actg1 (110331106): actin, cytoplasmic 2 [K05692]
  Fyn (110326389): tyrosine-protein kinase Fyn [K05703; EC 2.7.10.2]
  Itgal (110338926): integrin alpha-L isoform X1 [K05718]
  Dag1 (110327199): dystroglycan 1 [K06265]
  Cav1 (110315910): caveolin-1 [K06278]
  Itgb2 (110326926): integrin beta-2 [K06464]
  110330040: LOW QUALITY PROTEIN: integrin beta-2-like protein [K06464]
  Cd28 (110322470): T-cell-specific surface glycoprotein CD28 [K06470]
  Icam1 (110327515): intercellular adhesion molecule 1 [K06490]
  Abl1 (110318646): tyrosine-protein kinase ABL1 isoform X1 [K06619; EC 2.7.10.2]
  110314674: MHC class I antigen [K06751]
  110314692: MHC class I antigen [K06751]
  110314816: MHC class I antigen [K06751]
  110314822: MHC class I antigen [K06751]
  110314930: MHC class I antigen [K06751]
  110314994: MHC class I antigen [K06751]
  110315033: MHC class I antigen [K06751]
  110315071: MHC class I antigen [K06751]
  110315143: MHC class I antigen [K06751]
  110315275: MHC class I antigen [K06751]
  110315312: MHC class I antigen [K06751]
  110315373: MHC class I antigen [K06751]
  110315457: MHC class I antigen [K06751]
  110315468: MHC class I antigen [K06751]
  110315518: MHC class I antigen [K06751]
  110335754: MHC class I antigen [K06751]
  110335755: MHC class I antigen [K06751]
  110335756: MHC class I antigen [K06751]
  110335839: MHC class I antigen [K06751]
  110335840: MHC class I antigen [K06751]
  110335841: MHC class I antigen [K06751]
  110335989: MHC class I antigen [K06751]
  110336005: MHC class I antigen [K06751]
  110336006: MHC class I antigen [K06751]
  110336017: MHC class I antigen [K06751]
  110336104: MHC class I antigen [K06751]
  110335433: MHC class II antigen [K06752]
  110335519: MHC class II antigen [K06752]
  110335565: MHC class II antigen [K06752]
  110335584: MHC class II antigen [K06752]
  110335630: MHC class II antigen [K06752]
  110335686: MHC class II antigen [K06752]
  110335782: MHC class II antigen [K06752]
  110335853: MHC class II antigen [K06752]
  110335947: MHC class II antigen [K06752]
  Cxadr (110329508): coxsackievirus and adenovirus receptor isoform X1 [K06788]
  Prf1 (110327029): perforin-1 [K07818]
  Rac2 (110334678): ras-related C3 botulinum toxin substrate 2 isoform X1 [K07860]
  Rac3 (110331528): ras-related C3 botulinum toxin substrate 3 isoform X1 [K07861]
  110316223: cytochrome c [K08738]
  110317786: cytochrome c [K08738]
  110332378: cytochrome c-like [K08738]
  Abl2 (110322217): Abelson tyrosine-protein kinase 2 isoform X1 [K08887; EC 2.7.10.2]
  Dmd (110313422): dystrophin [K10366]
  110316786: uncharacterized protein LOC110316786 [K10785]
  Sgcd (110331996): delta-sarcoglycan [K12563]
  Sgcg (110325634): gamma-sarcoglycan [K12564]
  Sgca (110332315): alpha-sarcoglycan [K12565]
  Sgcb (110330603): beta-sarcoglycan [K12566]
  Cav3 (110317056): caveolin-3 [K12959]
  Nos1 (110312876): nitric oxide synthase, brain [K13240; EC 1.14.13.39]
  Myh7 (110325261): myosin-7 [K17751]
  Myh6 (110325318): myosin-6 isoform X1 [K17751]
  Sspn (110317014): sarcospan [K22194]
  Snta1 (110318619): alpha-syntrophin [K24063]
  Sntb1 (110334930): beta-syntrophin [K24064]
  Sntb2 (110337317): beta-syntrophin [K24064]
  Dtna (110333229): dystrobrevin alpha [K26998]
  Sgce (110314504): epsilon-sarcoglycan [K27061]
  Sgcz (110336468): zeta-sarcoglycan [K27062]
